Pathway: Citrate cycle (TCA cycle) - Martelella lutilitoris
KEGG pathway mlut00020
Organism: Martelella lutilitoris (Prokaryotes > Bacteria > Alphaproteobacteria > Martelella)
Projected from a reference pathway through KEGG orthologs, so not all of it need apply to this organism.
Class: Metabolism > Carbohydrate metabolism

[Citrate cycle (TCA cycle, Krebs cycle) (module M00009, complete in this genome)]
(1) Acetyl-CoA + Oxaloacetate <=> Citrate. Citrate + CoA <=> Acetyl-CoA + H2O + Oxaloacetate (R00351, EC 2.3.3.1). Catalysed by citrate synthase: gltA (JET14_09530), JET14_15905.
(2) Citrate <=> Isocitrate. Citrate <=> cis-Aconitate + H2O (R01325, EC 4.2.1.3). Catalysed by aconitate hydratase: acnA (JET14_18145); aconitate hydratase 2 / 2-methylisocitrate dehydratase: JET14_18355. Then: Isocitrate <=> cis-Aconitate + H2O (R01900, EC 4.2.1.3). Catalysed by aconitate hydratase: acnA; aconitate hydratase 2 / 2-methylisocitrate dehydratase: JET14_18355. Alternatively: Citrate <=> Isocitrate (R01324, EC 4.2.1.3). Catalysed by aconitate hydratase: acnA; aconitate hydratase 2 / 2-methylisocitrate dehydratase: JET14_18355.
(3) Isocitrate => 2-Oxoglutarate. Isocitrate + NADP+ <=> Oxalosuccinate + NADPH + H+ (R01899, EC 1.1.1.42). Catalysed by isocitrate dehydrogenase: JET14_09220. Then: Oxalosuccinate <=> 2-Oxoglutarate + CO2 (R00268, EC 1.1.1.42). Catalysed by isocitrate dehydrogenase: JET14_09220. Alternatively: Isocitrate + NADP+ <=> 2-Oxoglutarate + CO2 + NADPH + H+ (R00267, EC 1.1.1.42). Catalysed by isocitrate dehydrogenase: JET14_09220.
(4) 2-Oxoglutarate + Enzyme N6-(lipoyl)lysine => [Dihydrolipoyllysine-residue succinyltransferase] S-succinyldihydrolipoyllysine. 2-Oxoglutarate + Thiamin diphosphate <=> 3-Carboxy-1-hydroxypropyl-ThPP + CO2 (R00621, EC 1.2.4.2). Catalysed by 2-oxoglutarate dehydrogenase E1 component: JET14_05185. Then: 3-Carboxy-1-hydroxypropyl-ThPP + Enzyme N6-(lipoyl)lysine <=> [Dihydrolipoyllysine-residue succinyltransferase] S-succinyldihydrolipoyllysine + Thiamin diphosphate (R03316, EC 1.2.4.2). Catalysed by 2-oxoglutarate dehydrogenase E1 component: JET14_05185. Alternatively: 2-Oxoglutarate + Enzyme N6-(lipoyl)lysine <=> [Dihydrolipoyllysine-residue succinyltransferase] S-succinyldihydrolipoyllysine + CO2 (R01700, EC 1.2.4.2). Catalysed by 2-oxoglutarate dehydrogenase E1 component: JET14_05185.
(5) [Dihydrolipoyllysine-residue succinyltransferase] S-succinyldihydrolipoyllysine <=> Succinyl-CoA + Enzyme N6-(dihydrolipoyl)lysine. Succinyl-CoA + Enzyme N6-(dihydrolipoyl)lysine <=> CoA + [Dihydrolipoyllysine-residue succinyltransferase] S-succinyldihydrolipoyllysine (R02570, EC 2.3.1.61). Catalysed by 2-oxoglutarate dehydrogenase E2 component (dihydrolipoamide succinyltransferase): odhB (JET14_05190).
(6) Enzyme N6-(dihydrolipoyl)lysine <=> Enzyme N6-(lipoyl)lysine. Enzyme N6-(dihydrolipoyl)lysine + NAD+ <=> Enzyme N6-(lipoyl)lysine + NADH + H+ (R07618, EC 1.8.1.4). Catalysed by dihydrolipoyl dehydrogenase: JET14_05205, lpdA (JET14_09455).
(7) Succinyl-CoA <=> Succinate. ATP + Succinate + CoA <=> ADP + Orthophosphate + Succinyl-CoA (R00405, EC 6.2.1.5). Catalysed by succinyl-CoA synthetase alpha subunit: sucD (JET14_05180); succinyl-CoA synthetase beta subunit: sucC (JET14_05175).
(8) Succinate <=> Fumarate. Quinone + Succinate <=> Hydroquinone + Fumarate (R02164, EC 1.3.5.1). Catalysed by succinate dehydrogenase flavoprotein subunit: JET14_05150; succinate dehydrogenase iron-sulfur subunit: JET14_05155; succinate dehydrogenase cytochrome b subunit: sdhC (JET14_05140); succinate dehydrogenase membrane anchor subunit: sdhD (JET14_05145).
(9) Fumarate <=> (S)-Malate. (S)-Malate <=> Fumarate + H2O (R01082, EC 4.2.1.2). Catalysed by fumarate hydratase, class II: fumC (JET14_11745).
(10) (S)-Malate <=> Oxaloacetate. (S)-Malate + NAD+ <=> Oxaloacetate + NADH + H+ (R00342, EC 1.1.1.37). Catalysed by malate dehydrogenase: mdh (JET14_05170).

[Pyruvate oxidation, pyruvate => acetyl-CoA (module M00307, complete in this genome)]
(1) Pyruvate + Thiamin diphosphate => 2-(alpha-Hydroxyethyl)thiamine diphosphate. Pyruvate + Thiamin diphosphate <=> 2-(alpha-Hydroxyethyl)thiamine diphosphate + CO2 (R00014, EC 1.2.4.1). Catalysed by pyruvate dehydrogenase E1 component subunit alpha: pdhA (JET14_09430); pyruvate dehydrogenase E1 component subunit beta: JET14_09435.
(2) 2-(alpha-Hydroxyethyl)thiamine diphosphate + Enzyme N6-(lipoyl)lysine <=> [Dihydrolipoyllysine-residue acetyltransferase] S-acetyldihydrolipoyllysine + Thiamin diphosphate (R03270, EC 1.2.4.1). Catalysed by pyruvate dehydrogenase E1 component subunit alpha: pdhA; pyruvate dehydrogenase E1 component subunit beta: JET14_09435.
(3) [Dihydrolipoyllysine-residue acetyltransferase] S-acetyldihydrolipoyllysine <=> Acetyl-CoA + Enzyme N6-(dihydrolipoyl)lysine. Acetyl-CoA + Enzyme N6-(dihydrolipoyl)lysine <=> CoA + [Dihydrolipoyllysine-residue acetyltransferase] S-acetyldihydrolipoyllysine (R02569, EC 2.3.1.12). Catalysed by pyruvate dehydrogenase E2 component (dihydrolipoyllysine-residue acetyltransferase): JET14_09440.
- Alternative to steps 1-3: Pyruvate => Acetyl-CoA. Pyruvate + CoA + NAD+ <=> Acetyl-CoA + CO2 + NADH + H+ (R00209, EC 1.2.1.104). Catalysed by pyruvate dehydrogenase E1 component subunit alpha: pdhA; pyruvate dehydrogenase E1 component subunit beta: JET14_09435; dihydrolipoyl dehydrogenase: JET14_05205, lpdA; pyruvate dehydrogenase E2 component (dihydrolipoyllysine-residue acetyltransferase): JET14_09440.
(4) Enzyme N6-(dihydrolipoyl)lysine <=> Enzyme N6-(lipoyl)lysine. Reaction R07618 (JET14_05205, lpdA), as in step 6 of module M00009.

[Further reactions]
- Oxaloacetate => Phosphoenolpyruvate. ATP + Oxaloacetate <=> ADP + Phosphoenolpyruvate + CO2 (R00341, EC 4.1.1.49). Catalysed by phosphoenolpyruvate carboxykinase (ATP): JET14_20480.
- Pyruvate => Oxaloacetate. ATP + Pyruvate + HCO3- <=> ADP + Orthophosphate + Oxaloacetate (R00344, EC 6.4.1.1). Catalysed by pyruvate carboxylase: pyc (JET14_00425).

[Modules complete in this genome]
- Citrate cycle, first carbon oxidation, oxaloacetate => 2-oxoglutarate (M00010)
- Citrate cycle, second carbon oxidation, 2-oxoglutarate => oxaloacetate (M00011)
- Citrate cycle (TCA cycle, Krebs cycle) (M00009)
- Pyruvate oxidation, pyruvate => acetyl-CoA (M00307)
- Methylcitrate cycle (M00982)
